D-alanine biosynthesis in Cutibacterium granulosum DSM 20700

Class: Amino-acid biosynthesis. Proteins placed by automatic annotation (unreviewed entries).

Sub-pathway: D-alanine from L-alanine
Step 1 of 1: alanine racemase (EC 5.1.1.1). Genes: H641_02578 (U1FDJ2)
  L-alanine = D-alanine [RHEA:20249]
